Cell wall organisation > pectin > xylogalacturonan
Oryza sativa Kitaake, MapMan bin assignment (PLAZA 5.0)

Identifier: 21.3.4
Parent bin: Cell wall organisation > pectin
Child terms with annotated genes: Cell wall organisation > pectin > xylogalacturonan > biosynthesis (3)

Cell wall organisation > pectin > xylogalacturonan > biosynthesis (3):
- OsKitaake02g245200
- OsKitaake04g004500
- OsKitaake07g057800
